Organism: Deinococcus radiophilus. Proteins placed by automatic annotation (unreviewed entries).

Sub-pathway: L-cysteine from L-serine
Step 2 of 2: cysteine synthase (EC 2.5.1.47). Genes: cysM (EJ104_10275, A0A3S0KFL1)
  O-acetyl-L-serine + hydrogen sulfide = L-cysteine + acetate [RHEA:14829]

Pathway: L-cysteine biosynthesis (amino-acid biosynthesis) in Deinococcus radiophilus.
